# Kitasatospora sp. YST-16

Carbohydrate-active enzymes of this genome, by CAZy family (locus or protein name [GenBank protein]).
Taxonomy ID: 2998080
Lineage: cellular organisms; Bacteria; Bacillati; Actinomycetota; Actinomycetes; Kitasatosporales; Streptomycetaceae; Kitasatospora; unclassified Kitasatospora
Glycoside Hydrolases (GH) in 129 proteins; GlycosylTransferases (GT) in 72 proteins; Polysaccharide Lyases (PL) in 1 proteins; Carbohydrate Esterases (CE) in 13 proteins; Auxiliary Activitys (AA) in 3 proteins; Carbohydrate-Binding Modules (CBM) in 95 proteins

GH1
  OU787_25180 [WAL74493.1]
  OU787_17705 [WAL73182.1]
  OU787_10370 [WAL71867.1]
  OU787_01105 [WAL70209.1]
GH2
  OU787_02950 [WAL70546.1]
GH3
  OU787_26805 [WAL76551.1]
  OU787_03620 (fragment) [WAL76264.1]
  OU787_24205 [WAL74326.1]
  OU787_21100 [WAL73782.1]
GH4
  OU787_23660 [WAL76520.1]
GH5
  OU787_23530 [WAL74204.1]
  OU787_27025 [WAL74837.1]
GH5+CBM2
  OU787_31715 [WAL75705.1]
  OU787_02965 [WAL70549.1]
GH6+CBM2
  OU787_33885 [WAL76105.1]
  OU787_29625 [WAL75326.1]
GH9+CBM2
  OU787_33600 [WAL76052.1]
GH9+CBM3+CBM2
  OU787_32150 [WAL75785.1]
GH10
  OU787_26815 [WAL74797.1]
GH10+CBM2
  OU787_03210 [WAL76258.1]
GH11+CBM2
  OU787_27035 [WAL76553.1]
  OU787_26765 [WAL74788.1]
GH13
  OU787_21800 [WAL76492.1]
  OU787_30465 [WAL75471.1]
  OU787_32015 [WAL75760.1]
  OU787_19925 [WAL73578.1]
  OU787_07030 (TreZ) [WAL71270.1]
  OU787_21795 (TreS) [WAL73905.1]
  OU787_07025 (TreY) [WAL71269.1]
  OU787_06075 [WAL71097.1]
  OU787_05695 [WAL71030.1]
GH13+CBM20+CBM20
  OU787_31825 [WAL75723.1]
GH13+CBM25+CBM20
  OU787_08440 (fragment) [WAL76329.1]
GH13+CBM41+CBM41+CBM48+GH13
  OU787_08465 (PulA) [WAL71531.1]
GH15
  OU787_29630 [WAL75327.1]
  OU787_25380 [WAL74529.1]
  OU787_24990 [WAL74465.1]
  OU787_00880 [WAL70169.1]
GH16
  OU787_28995 [WAL75209.1]
  OU787_30185 [WAL75424.1]
  OU787_05075 [WAL76278.1]
  OU787_29685 [WAL75338.1]
  OU787_01305 [WAL70245.1]
GH16+CBM13
  OU787_00555 [WAL70115.1]
GH16+CBM13+CBM13
  OU787_33970 [WAL76119.1]
GH18
  OU787_10080 [WAL71820.1]
GH18+CBM13
  OU787_32710 [WAL75891.1]
GH18+CBM16
  OU787_28240 [WAL75066.1]
  OU787_20985 [WAL73764.1]
GH18+CBM5
  OU787_10770 [WAL76357.1]
  OU787_31985 [WAL75754.1]
  OU787_08990 [WAL71631.1]
GH20
  OU787_11095 [WAL71994.1]
GH23
  OU787_18145 [WAL73255.1]
GH25
  OU787_02820 [WAL70523.1]
GH26
  OU787_12345 [WAL72220.1]
  OU787_12360 [WAL72222.1]
GH27+CBM13
  OU787_01040 [WAL70198.1]
GH30+CBM13
  OU787_30815 [WAL75534.1]
GH30+CBM13+CBM13
  OU787_26620 [WAL74760.1]
GH30+CBM2
  OU787_02110 [WAL70390.1]
GH30+CBM32
  OU787_30810 [WAL75533.1]
GH33
  OU787_02255 [WAL70419.1]
GH35
  OU787_26580 [WAL74753.1]
  OU787_18700 [WAL73359.1]
GH36
  OU787_30715 [WAL75515.1]
  OU787_15675 [WAL72821.1]
GH43
  OU787_26130 [WAL74666.1]
GH43+CBM13
  OU787_26625 [WAL74761.1]
GH43+CBM91
  OU787_33510 [WAL76038.1]
GH46
  OU787_04770 [WAL70870.1]
GH51
  OU787_33515 [WAL76039.1]
GH51+CBM2
  OU787_03580 [WAL70656.1]
GH54+CBM13
  OU787_01045 [WAL70199.1]
GH54+CBM13+CBM13
  OU787_33610 [WAL76054.1]
GH55
  OU787_00475 [WAL70103.1]
GH64+CBM6
  OU787_00560 [WAL70116.1]
GH65
  OU787_17805 [WAL73199.1]
GH74+CBM2
  OU787_02180 [WAL70404.1]
GH77
  OU787_23710 (MalQ) [WAL74237.1]
GH78
  OU787_26160 [WAL74672.1]
  OU787_26165 [WAL74673.1]
GH81
  OU787_25160 [WAL74489.1]
GH84+CBM32
  OU787_23705 [WAL74236.1]
GH87
  OU787_02795 [WAL70518.1]
GH95+CBM13
  OU787_26575 [WAL74752.1]
GH113
  OU787_16755 [WAL73010.1]
GH115
  OU787_00930 [WAL70178.1]
GH123+CBM66+CBM32+CBMnc
  OU787_16800 [WAL73016.1]
GH128
  OU787_02485 [WAL70463.1]
GH146+CBMnc+CBMnc
  OU787_31900 [WAL75737.1]
GH176
  OU787_23235 [WAL74152.1]
GH178
  OU787_08855 [WAL71605.1]
GH184
  OU787_25910 [WAL74627.1]
  OU787_20635 [WAL73710.1]
  OU787_27285 [WAL74886.1]
GH195+CBM32
  OU787_21820 [WAL73909.1]
GHnc
  OU787_24650 [WAL74405.1]
  OU787_03925 [WAL70719.1]
  OU787_03520 [WAL70645.1]
  OU787_29265 [WAL75259.1]
GHnc+CBM50
  OU787_01925 [WAL70356.1]
GT1
  OU787_30030 [WAL75399.1]
  OU787_30925 [WAL75556.1]
  OU787_28290 [WAL75076.1]
  OU787_08445 (fragment) [WAL76330.1]
  OU787_26565 [WAL76548.1]
GT2
  OU787_12355 [WAL76377.1]
  OU787_29655 [WAL75332.1]
  OU787_28745 [WAL75161.1]
  OU787_16440 [WAL76422.1]
  OU787_29670 [WAL75335.1]
  OU787_29645 [WAL75330.1]
  OU787_29660 [WAL75333.1]
  OU787_11450 [WAL72055.1]
  OU787_05425 [WAL70987.1]
  OU787_16465 [WAL72957.1]
  OU787_17190 [WAL73090.1]
  OU787_05265 [WAL70956.1]
  OU787_11945 [WAL72147.1]
  OU787_12555 [WAL72259.1]
  OU787_10735 [WAL71931.1]
  OU787_12830 [WAL72310.1]
  OU787_12585 [WAL72265.1]
  OU787_19095 [WAL73435.1]
  OU787_11950 [WAL72148.1]
  OU787_16560 [WAL72975.1]
  OU787_16760 [WAL73011.1]
  OU787_15690 [WAL72824.1]
  OU787_06485 [WAL71173.1]
  OU787_03845 [WAL70703.1]
  OU787_05070 [WAL70922.1]
GT4
  OU787_31425 [WAL75650.1]
  OU787_27720 [WAL74966.1]
  OU787_24605 [WAL74398.1]
  OU787_25500 [WAL74552.1]
  OU787_24980 [WAL74463.1]
  OU787_31430 [WAL75651.1]
  OU787_13875 (MshA) [WAL76396.1]
  OU787_08865 [WAL71606.1]
  OU787_20785 [WAL73735.1]
  OU787_07875 [WAL71424.1]
  OU787_04405 [WAL70810.1]
  OU787_05315 [WAL70966.1]
  OU787_19895 (GlgA) [WAL73573.1]
  OU787_05285 [WAL70960.1]
  OU787_05325 [WAL70968.1]
  OU787_05235 [WAL70950.1]
  OU787_05310 [WAL70965.1]
GT20
  OU787_18420 [WAL73305.1]
GT28
  OU787_25485 [WAL74550.1]
  OU787_07630 (MurG) [WAL71384.1]
  OU787_17530 [WAL73149.1]
GT35
  OU787_21805 (GlgP) [WAL73906.1]
GT39
  OU787_19505 [WAL73506.1]
  OU787_08965 [WAL71626.1]
GT51
  OU787_16035 [WAL72880.1]
  OU787_14645 [WAL72640.1]
  OU787_10540 [WAL71895.1]
GT81
  OU787_18425 [WAL73306.1]
GT87
  OU787_31505 [WAL75666.1]
  OU787_10950 [WAL71970.1]
GT119
  OU787_09925 (RodA) [WAL71794.1]
  OU787_16335 [WAL72934.1]
  OU787_03360 [WAL70616.1]
  OU787_07635 (FtsW) [WAL76316.1]
  OU787_19480 [WAL76450.1]
GT121
  OU787_24615 [WAL74400.1]
GTnc
  OU787_05920 [WAL71071.1]
  OU787_11405 [WAL72046.1]
  OU787_13685 [WAL72460.1]
  OU787_16460 [WAL72956.1]
CE1+CBM13
  OU787_33595 [WAL76051.1]
CE4
  OU787_31835 [WAL75725.1]
  OU787_05240 [WAL70951.1]
  OU787_02385 (fragment) [WAL70444.1]
  OU787_03540 (fragment) [WAL70649.1]
  OU787_07000 [WAL71265.1]
CE4+CBM2
  OU787_26770 [WAL74789.1]
CE4+GT2
  OU787_29255 [WAL76568.1]
  OU787_14085 [WAL72536.1]
CE7
  OU787_02205 [WAL70409.1]
CE9
  OU787_18385 (NagA) [WAL73298.1]
CE14
  OU787_20135 (McA) [WAL73618.1]
  OU787_20575 (MshB) [WAL73700.1]
AA10
  OU787_13825 [WAL72485.1]
AA10+CBM2
  OU787_26555 [WAL74749.1]
AA10+CBM5
  OU787_03825 [WAL70699.1]
CBM2
  OU787_26560 [WAL74750.1]
CBM2+GH18
  OU787_05480 [WAL70996.1]
  OU787_05785 [WAL71048.1]
CBM2+GH48
  OU787_24585 [WAL74394.1]
CBM2+GH5
  OU787_24580 [WAL74393.1]
CBM5+CBM12+GH19
  OU787_05460 (fragment) [WAL76283.1]
CBM10+CBM10+GH134
  OU787_02960 [WAL70548.1]
CBM12
  OU787_27740 [WAL74970.1]
CBM13
  OU787_26570 [WAL74751.1]
  OU787_11705 [WAL72102.1]
  OU787_13240 [WAL72382.1]
CBM13+GH55
  OU787_32705 [WAL75890.1]
CBM13+GH62
  OU787_33585 [WAL76612.1]
CBM16
  OU787_32200 [WAL75795.1]
  OU787_28800 [WAL75171.1]
CBM16+GH18
  OU787_33000 [WAL75942.1]
  OU787_10485 [WAL71887.1]
  OU787_06700 [WAL71212.1]
  OU787_20240 [WAL73638.1]
  OU787_10775 [WAL71936.1]
  OU787_09965 [WAL71802.1]
CBM22+GH43+CBM6
  OU787_33535 [WAL76043.1]
CBM25+CBM25+CBM25+GH13
  OU787_03470 [WAL70637.1]
CBM32
  OU787_32450 [WAL76600.1]
  OU787_28690 [WAL75150.1]
  OU787_34085 [WAL76139.1]
  OU787_00285 [WAL70070.1]
  OU787_01510 [WAL70282.1]
CBM32+CBM32+CBM32+GH87
  OU787_30440 [WAL75466.1]
CBM32+CBM32+GH16
  OU787_00470 [WAL70102.1]
CBM32+CBM32+GH55
  OU787_02500 [WAL70466.1]
CBM32+CBM32+GH64
  OU787_03610 [WAL70662.1]
CBM35
  OU787_18375 [WAL73296.1]
CBM35+GH87
  OU787_32010 [WAL75759.1]
CBM35+PL9
  OU787_31945 [WAL75746.1]
CBM48+GH13
  OU787_19915 (GlgB) [WAL76456.1]
  OU787_21840 (GlgX) [WAL73913.1]
  OU787_20000 (GlgX) [WAL73592.1]
  OU787_07015 (GlgX) [WAL71268.1]
  OU787_21785 (GlgB) [WAL73903.1]
CBM50
  OU787_25095 [WAL76539.1]
  OU787_29440 [WAL75292.1]
  OU787_10020 [WAL71810.1]
CBM50+CBM50
  OU787_17365 [WAL73119.1]
CBM61
  OU787_16430 [WAL72951.1]
CBM61+GH53
  OU787_31310 [WAL75627.1]